One subsystem of Gut microbiome atlas model msp_0750, a genome-scale metabolic model of unclassified Lachnoclostridium (metagenomic species pangenome msp_0750): 8 reactions.
The model file names no subsystems; reactions are grouped by the subsystem or pathway that their identifiers have in BiGG, VMH, KEGG or MetaCyc, so a group may be only a fragment of its pathway.

1. UDP-N-acetylmuramoyl-L-alanyl-D-glutamyl-L-lysine:alanyl-D-alanine, EC 6.3.2.10
   ATP + Ala-Ala + UDP-N-acetylmuramoyl-L-alanyl-D-glutamyl-L-lysine → ADP + Phosphate + H+ + UDP-N-acetylmuramoyl-L-alanyl-D-glutamyl-L-lysyl-D-alanyl-D-alanine  (cytosol)

2. UDP-N-acetylmuramoyl-L-alanyl-D-glutamyl-L-lysine:alanyl-D-alanine, EC 6.3.2.10
   ATP + Ala-Ala + UDP-N-acetylmuramoyl-L-alanyl-gamma-D-glutamyl-L-lysine → ADP + Phosphate + H+ + UDPMurAc(oyl-L-Ala-D-gamma-Glu-L-Lys-D-Ala-D-Ala)  (cytosol)

3. UDPMurAc(oyl-L-Ala-D-gamma-Glu-L-Lys-D-Ala-D-Ala):undecaprenyl-, EC 2.7.8.13
   Undecaprenylphosphate + UDPMurAc(oyl-L-Ala-D-gamma-Glu-L-Lys-D-Ala-D-Ala) ⇌ UMP + MurAc(oyl-L-Ala-D-gamma-Glu-L-Lys-D-Ala-D-Ala)-diphospho- undecaprenol  (cytosol)

4. UDPMurAc(oyl-L-Ala-D-gamma-Glu-L-Lys-D-Ala-D-Ala):undecaprenyl-, EC 2.7.8.13
   Undecaprenylphosphate + UDP-N-acetylmuramoyl-L-alanyl-D-glutamyl-6-carboxy-L-lysyl-D-alanyl- D-alanine ⇌ UMP + Undecaprenyl-diphospho-N-acetylmuramoyl-L-alanyl-D-glutamyl-meso-2-6-diaminopimeloyl-D-alanyl-D-alanine  (cytosol)

5. UDP-N-acetylglucosamine-N-acetylmuramyl-(pentapeptide)pyrophosphoryl-undecaprenol N-acetylglucosamine transferase, EC 2.4.1.227
   UDP-N-acetylglucosamine + Undecaprenyl-diphospho-N-acetylmuramoyl-L-alanyl-D-glutamyl-meso-2-6-diaminopimeloyl-D-alanyl-D-alanine ⇌ UDP + Undecaprenyl-diphospho-N-acetylmuramoyl--N-acetylglucosamine-L-ala-D-glu-meso-2-6-diaminopimeloyl-D-ala-D-ala  (cytosol)

6. UDP-N-acetylglucosamine-N-acetylmuramyl-(pentapeptide)pyrophosphoryl-undecaprenol N-acetylglucosamine transferase, EC 2.4.1.227
   UDP-N-acetylglucosamine + MurAc(oyl-L-Ala-D-gamma-Glu-L-Lys-D-Ala-D-Ala)-diphospho- undecaprenol ⇌ UDP + Undecaprenyl-diphospho-N-acetylmuramoyl-(N-acetylglucosamine)-L-alanyl-gamma-D-glutamyl-L-lysyl-D-alanyl-D-alanine  (cytosol)

7. Undecaprenyl-diphospho-N-acetylmuramoyl-(N-acetylglucosamine)-, EC 6.3.1.2
   ATP + NH3 + Undecaprenyl-diphospho-N-acetylmuramoyl-(N-acetylglucosamine)-L-alanyl-gamma-D-glutamyl-L-lysyl-D-alanyl-D-alanine → ADP + Phosphate + H+ + Undecaprenyl-diphospho-N-acetylmuramoyl-(N-acetylglucosamine)-L-alanyl-D-isoglutaminyl-L-lysyl-D-alanyl-D-alanine  (cytosol)

8. Undecaprenyl-diphosphate phosphohydrolase, EC 3.6.1.27
   H2O + Bactoprenyl diphosphate → Phosphate + H+ + Undecaprenylphosphate  (cytosol)

Subsystem: Peptidoglycan biosynthesis